GMP biosynthesis in Hydrotalea sandarakina

Class: Purine metabolism. Proteins placed by automatic annotation (unreviewed entries).

Sub-pathway: GMP from XMP (L-Gln route)
Step 1 of 1: GMP synthase (glutamine-hydrolyzing) (EC 6.3.5.2). Genes: guaA (LX80_01137, A0A2W7RS32)
  XMP + L-glutamine + ATP + H2O = GMP + L-glutamate + AMP + diphosphate + 2 H(+) [RHEA:11680]
